DUMP biosynthesis in Sutterella wadsworthensis 2_1_59BFAA

Class: Pyrimidine metabolism. Proteins placed by automatic annotation (unreviewed entries).

Sub-pathway: dUMP from dCTP (dUTP route)
Step 2 of 2: dUTP diphosphatase (EC 3.6.1.23). Genes: dut (HMPREF9465_01484, K1KGJ3)
  dUTP + H2O = dUMP + diphosphate + H(+) [RHEA:10248]
